Organism: Oryza sativa ssp. japonica
Source: MapMan bin assignment (PLAZA 5.0)

Genes assigned to this bin (1):
- LOC4341844 (solanesyl-diphosphate synthase 1, mitochondrial-like)

MapMan bin: Coenzyme metabolism > prenylquinone biosynthesis > solanesyl diphosphate synthase activities > trans-long-chain prenyl diphosphate synthase (PPPS)
Identifier: 7.8.2.2
Parent bin: Coenzyme metabolism > prenylquinone biosynthesis > solanesyl diphosphate synthase activities
